L-isoleucine biosynthesis in Stenotrophomonas humi

Class: Amino-acid biosynthesis. Proteins placed by automatic annotation (unreviewed entries).

Sub-pathway: L-isoleucine from 2-oxobutanoate
Step 1 of 4: acetolactate synthase (EC 2.2.1.6). Genes: ABB26_06945 (A0A0R0C4S0)
  2 pyruvate + H(+) = (2S)-2-acetolactate + CO2 [RHEA:25249]
Step 2 of 4: ketol-acid reductoisomerase (NADP(+)) (EC 1.1.1.86); ketol-acid reductoisomerase [NAD(P)(+)] (EC 1.1.1.383). Genes: ilvC (ABB26_06940, A0A0R0CF16)
  (2R)-2,3-dihydroxy-3-methylbutanoate + NADP(+) = (2S)-2-acetolactate + NADPH + H(+) [RHEA:22068]
  (2R,3R)-2,3-dihydroxy-3-methylpentanoate + NADP(+) = (S)-2-ethyl-2-hydroxy-3-oxobutanoate + NADPH + H(+) [RHEA:13493]
Step 3 of 4: dihydroxy-acid dehydratase (EC 4.2.1.9). Genes: ilvD (ABB26_11465, A0A0R0CBB0)
  (2R)-2,3-dihydroxy-3-methylbutanoate = 3-methyl-2-oxobutanoate + H2O [RHEA:24809]
  (2R,3R)-2,3-dihydroxy-3-methylpentanoate = (S)-3-methyl-2-oxopentanoate + H2O [RHEA:27694]
Step 4 of 4: branched-chain-amino-acid transaminase (EC 2.6.1.42). Genes: ABB26_07535 (A0A0R0CFE9)
  L-isoleucine + 2-oxoglutarate = (S)-3-methyl-2-oxopentanoate + L-glutamate [RHEA:24801]
  L-valine + 2-oxoglutarate = 3-methyl-2-oxobutanoate + L-glutamate [RHEA:24813]
  L-leucine + 2-oxoglutarate = 4-methyl-2-oxopentanoate + L-glutamate [RHEA:18321]
